FAD biosynthesis in Hornefia porci

Class: Cofactor biosynthesis. Proteins placed by automatic annotation (unreviewed entries).

Sub-pathway: FAD from FMN
Step 1 of 1: FAD synthase (EC 2.7.7.2); riboflavin kinase (EC 2.7.1.26). Genes: BHK98_00540 (A0A1Q9JF25)
  FMN + ATP + H(+) = FAD + diphosphate [RHEA:17237]
  riboflavin + ATP = FMN + ADP + H(+) [RHEA:14357]
